ROS detoxification in Numidum massiliense mt3
Subsystem of AGORA2 Numidum massiliense mt3, a genome-scale metabolic model of Numidum massiliense mt3, version 2.01. It holds 3 reactions and 7 genes.
Reactions are grouped by the subsystem they have in other AGORA2 strains.

reaction | equation | compartment | EC | gene rule | PMID
SPODM: Superoxide Dismutase | 2 H+ + 2 superoxide -> Hydrogen peroxide + O2 | cytoplasm | 1.15.1.1 | BN1247_RS02205 or BN1247_RS04400 or BN1247_RS17220 | -
THIORDXi: hydrogen peroxide reductase (thioredoxin) | Hydrogen peroxide + Reduced thioredoxin -> 2 H2O + Oxidized thioredoxin | cytoplasm | 1.11.1.7 | BN1247_RS15305 or BN1247_RS10650 or BN1247_RS00855 | -
r0010: Hydrogen-Peroxide:Hydrogen-Peroxide Oxidoreductase Ec:1.11.1.6 | 2 Hydrogen peroxide -> 2 H2O + O2 | cytoplasm | 1.11.1.6 | BN1247_RS05455 | -

Genes: BN1247_RS02205, BN1247_RS04400, BN1247_RS17220, BN1247_RS15305, BN1247_RS10650, BN1247_RS00855, BN1247_RS05455